Pathway: Glycosphingolipid biosynthesis - globo and isoglobo series - Garra rufa (doctor fish)
KEGG pathway grf00603
Organism: Garra rufa (doctor fish) (Eukaryotes > Animals > Fishes > Cypriniformes)
Genes are placed on KEGG's reference pathway by orthology. The organism may not use every step.
Class: Metabolism > Glycan biosynthesis and metabolism

Reactions
* iGb4-Cer => (Gal)2 (GalNAc)2 (Glc)1 (Cer)1. UDP-N-acetyl-D-galactosamine + iGb4-Cer <=> UDP + G02977 (R11322, EC 2.4.1.88). Catalysed by globoside alpha-N-acetylgalactosaminyltransferase: 141334854.
* Globotriaosylceramide => Lactosylceramide. H2O + Globotriaosylceramide <=> D-Galactose + Lactosylceramide (R05961, EC 3.2.1.22). Catalysed by alpha-galactosidase: gla (141288516).
* Globoside => Globotriaosylceramide. H2O + Globoside <=> N-Acetyl-D-galactosamine + Globotriaosylceramide (R05963, EC 3.2.1.52). Catalysed by hexosaminidase: hexa (141301737), hexb (141334568).
* Galactosylgloboside => Monosialylgalactosylgloboside. CMP-N-acetylneuraminate + Galactosylgloboside <=> CMP + Monosialylgalactosylgloboside (R05967, EC 2.4.3.2). Catalysed by beta-galactoside alpha-2,3-sialyltransferase (sialyltransferase 4A): 141347150; beta-galactoside alpha-2,3-sialyltransferase (sialyltransferase 4B): st3gal2 (141345725).
* Monosialylgalactosylgloboside => V3(NeuAc)2-Gb5Cer. Monosialylgalactosylgloboside + CMP-N-acetylneuraminate <=> V3(NeuAc)2-Gb5Cer + CMP (R13175, EC 2.4.3.8). Catalysed by alpha-N-acetylneuraminate alpha-2,8-sialyltransferase (sialyltransferase 8A): st8sia1 (141333791).
* Globoside => Forssman antigen. UDP-N-acetyl-D-galactosamine + Globoside <=> UDP + Forssman antigen (R05965, EC 2.4.1.88). Catalysed by globoside alpha-N-acetylgalactosaminyltransferase: 141334854.
* Forssman antigen => Globoside. H2O + Forssman antigen <=> N-Acetyl-D-galactosamine + Globoside (R05966, EC 3.2.1.49). Catalysed by alpha-N-acetylgalactosaminidase: naga (141333142), 141333393.
